Glycerol fermentation in Aplosporella prunicola CBS 121167

Class: Polyol metabolism. Proteins placed by automatic annotation (unreviewed entries).

Sub-pathway: glycerone phosphate from glycerol (oxidative route)
Step 2 of 2: glycerone kinase (EC 2.7.1.29); triokinase (EC 2.7.1.28). Genes: K452DRAFT_360984 (A0A6A6B3H1), K452DRAFT_273501 (A0A6A6BBI4)
  dihydroxyacetone + ATP = dihydroxyacetone phosphate + ADP + H(+) [RHEA:15773]
  D-glyceraldehyde + ATP = D-glyceraldehyde 3-phosphate + ADP + H(+) [RHEA:13941]
